MapMan bin: Solute transport > carrier-mediated transport > MFS superfamily > phosphate transporter (PHT1)
Species: Zea mays
Database: MapMan bin assignment (MapMan store resource 537)
Identifier: 24.2.2.6
Parent bin: Solute transport > carrier-mediated transport > MFS superfamily

Genes assigned to this bin (12):
- pht2 (phosphate transporter protein2)
- pht11 (phosphate transporter protein11)
- LOC103641502 (putative inorganic phosphate transporter 1-13)
- pht6 (phosphate transporter protein6)
- pht7 (phosphate transporter protein7)
- pht1 (phosphate transporter protein1)
- pht12 (phosphate transporter12)
- pht13 (phosphate transporter protein13)
- LOC103646747 (putative inorganic phosphate transporter 1-13)
- pht9 (phosphate transporter protein9)
- pht3 (phosphate transporter protein3)
- pht10 (phosphate transporter protein10)
